Burkholderia pseudomallei HBPUB10134a

Carbohydrate-active enzymes of this genome, by CAZy family (locus or protein name [GenBank protein]).
Taxonomy ID: 1306418
Lineage: cellular organisms; Bacteria; Pseudomonadati; Pseudomonadota; Betaproteobacteria; Burkholderiales; Burkholderiaceae; Burkholderia; pseudomallei group; Burkholderia pseudomallei
Glycoside Hydrolases (GH) in 38 proteins; GlycosylTransferases (GT) in 70 proteins; Carbohydrate Esterases (CE) in 4 proteins; Auxiliary Activitys (AA) in 4 proteins; Carbohydrate-Binding Modules (CBM) in 13 proteins

GH2
  DR55_483 [AIP51713.1]
GH3
  DR55_3614 [AIP55047.1]
  DR55_2092 [AIP50833.1]
  DR55_3127 [AIP53245.1]
GH8
  DR55_3692 [AIP54658.1]
GH13
  DR55_3200 (TreY) [AIP49919.1]
  DR55_3195 (TreS) [AIP51706.1]
GH15
  DR55_27 [AIP50070.1]
GH15+CBM20
  DR55_5219 (CgA) [AIP55480.1]
GH18+CBM5+CBM5
  DR55_2857 [AIP51919.1]
GH20
  DR55_580 (ChB) [AIP52423.1]
GH23
  DR55_1890 [AIP52566.1]
  DR55_3750 [AIP54619.1]
  DR55_827 [AIP51262.1]
GH23+CBM50+CBM50
  DR55_3252 [AIP50218.1]
GH24
  DR55_2311 [AIP51173.1]
GH32
  DR55_4809 [AIP53802.1]
GH36
  DR55_5652 (fragment) [AIP55430.1]
GH37
  DR55_4679 [AIP54286.1]
GH39
  DR55_5753 [AIP55456.1]
  DR55_3067 [AIP50700.1]
GH68
  DR55_4808 (LsdA) [AIP54193.1]
GH73
  DR55_811 (FlgJ) [AIP52275.1]
GH77
  DR55_3199 (MalQ) [AIP53208.1]
GH79
  DR55_3190 [AIP51061.1]
GH87
  DR55_3376 [AIP52305.1]
GH92
  DR55_5203 [AIP54714.1]
GH102
  DR55_1462 [AIP51490.1]
GH103
  DR55_2004 (MltB) [AIP51504.1]
GH176
  DR55_4716 [AIP54052.1]
GHnc
  DR55_1067 [AIP49940.1]
  DR55_1225 (RlpA) [AIP50328.1]
  DR55_2550 [AIP52025.1]
GHnc+GH13
  DR55_3194 [AIP50222.1]
GT1
  DR55_3928 [AIP54325.1]
GT2
  DR55_1841 [AIP51983.1]
  DR55_2587 (ArnC) [AIP52707.1]
  DR55_3697 (BcsA) [AIP53407.1]
  DR55_5909 [AIP54259.1]
  DR55_5553 [AIP55143.1]
  DR55_5569 [AIP53633.1]
  DR55_4924 [AIP54254.1]
  DR55_1842 [AIP50660.1]
  DR55_1851 [AIP53078.1]
  DR55_2362 [AIP51865.1]
  DR55_1844 [AIP50684.1]
  DR55_4928 [AIP55413.1]
  DR55_5483 [AIP55429.1]
  DR55_5709 [AIP54671.1]
  DR55_4612 [AIP53833.1]
  DR55_4813 [AIP53314.1]
  DR55_10 [AIP51054.1]
  DR55_5478 [AIP54775.1]
GT2+GT2
  DR55_1843 [AIP51278.1]
GT4
  DR55_1850 [AIP52511.1]
  DR55_487 [AIP52285.1]
  DR55_3419 [AIP50949.1]
  DR55_5487 [AIP54763.1]
  DR55_1715 [AIP50567.1]
  DR55_2111 [AIP51944.1]
  DR55_473 [AIP50981.1]
  DR55_490 [AIP51868.1]
  DR55_12 [AIP52350.1]
  DR55_5480 [AIP55412.1]
  DR55_1189 [AIP51269.1]
  DR55_2559 [AIP53265.1]
  DR55_5912 [AIP55494.1]
  DR55_15 [AIP50734.1]
  DR55_5913 [AIP55683.1]
  DR55_1745 [AIP52202.1]
  DR55_1710 (fragment) [AIP53207.1]
GT4+GT4
  DR55_3585 [AIP54571.1]
GT9
  DR55_11 [AIP51032.1]
  DR55_1854 (RfaC) [AIP52120.1]
  DR55_329 (RfaF) [AIP52226.1]
  DR55_14 [AIP50075.1]
  DR55_5479 [AIP53299.1]
  DR55_1930 (RfaC) [AIP51767.1]
  DR55_5476 [AIP53726.1]
GT19
  DR55_2437 (LpxB) [AIP51086.1]
GT20
  DR55_2109 (OtsA) [AIP50036.1]
  DR55_90 (OtsA) [AIP53104.1]
GT21
  DR55_2122 [AIP50333.1]
  DR55_796 [AIP50871.1]
GT28
  DR55_1488 (MurG) [AIP49942.1]
GT30
  DR55_1856 [AIP52378.1]
GT41
  DR55_1179 [AIP53088.1]
GT51
  DR55_1328 [AIP51870.1]
  DR55_4522 (PbpC) [AIP54696.1]
  DR55_5423 [AIP53678.1]
  DR55_1541 (MtgA) [AIP51982.1]
  DR55_2482 [AIP51270.1]
  DR55_5120 [AIP55006.1]
GT60
  DR55_5259 [AIP53981.1]
GT83
  DR55_2590 [AIP50201.1]
GT104
  DR55_2095 [AIP52388.1]
GT107+GT107
  DR55_1709 (fragment) [AIP50077.1]
GT112
  DR55_3783 (TibC) [AIP54940.1]
GT119
  DR55_1487 (FtsW) [AIP50650.1]
  DR55_910 (MrdB) [AIP51434.1]
GT121
  DR55_13 [AIP51923.1]
GTnc
  DR55_4926 (probable fragment) [AIP53603.1]
  DR55_5910 [AIP55668.1]
  DR55_1744 [AIP50196.1]
CE4
  DR55_2467 [AIP52909.1]
CE9
  DR55_584 (NagA) [AIP53005.1]
CE11
  DR55_1495 (LpxC) [AIP52091.1]
  DR55_1730 [AIP51567.1]
AA10
  DR55_4859 [AIP53455.1]
  DR55_1161 [AIP52055.1]
CBM13+CBM13+AA5
  DR55_3622 [AIP55540.1]
  DR55_3177 (fragment) [AIP52595.1]
CBM48+GH13
  DR55_3196 (GlgB) [AIP51355.1]
  DR55_3198 (TreZ) [AIP52325.1]
  DR55_3197 (GlgX) [AIP51100.1]
CBM50
  DR55_3519 [AIP54772.1]
  DR55_3214 [AIP50372.1]
  DR55_2564 [AIP51820.1]
  DR55_4389 [AIP54492.1]
  DR55_2619 [AIP52703.1]